Organism: Echinicola strongylocentroti. Proteins placed by automatic annotation (unreviewed entries).

Sub-pathway: pyridoxine 5'-phosphate from D-erythrose 4-phosphate
Step 5 of 5: pyridoxine 5'-phosphate synthase (EC 2.6.99.2). Genes: pdxJ (DN752_09640, A0A2Z4IGY1)
  3-amino-2-oxopropyl phosphate + 1-deoxy-D-xylulose 5-phosphate = pyridoxine 5'-phosphate + phosphate + 2 H2O + H(+) [RHEA:15265]

Pathway: pyridoxine 5'-phosphate biosynthesis (cofactor biosynthesis) in Echinicola strongylocentroti.
